Organism: Mycolicibacterium insubricum. Proteins placed by automatic annotation (unreviewed entries).

Member: phosphatidylglycerol--prolipoprotein diacylglyceryl transferase (EC 2.5.1.145). Genes: lgt (BST26_08010, A0A1X0DGE7)
  L-cysteinyl-[prolipoprotein] + a 1,2-diacyl-sn-glycero-3-phospho-(1'-sn-glycerol) = an S-1,2-diacyl-sn-glyceryl-L-cysteinyl-[prolipoprotein] + sn-glycerol 1-phosphate + H(+) [RHEA:56712]

Pathway: lipoprotein biosynthesis (diacylglyceryl transfer) (protein modification) in Mycolicibacterium insubricum.
